Fatty acid oxidation in Streptococcus oralis subsp tigurinus UC5873 TZ95
Subsystem of AGORA2 Streptococcus oralis subsp tigurinus UC5873 TZ95, a genome-scale metabolic model of Streptococcus oralis subsp tigurinus UC5873 TZ95, version 2.01. It holds 8 reactions and 4 genes.

1. acetyl-CoA C-acyltransferase (butanoyl-CoA) (r) (ACACT2r), EC 2.3.1.16
   Acetyl-CoA + Butanoyl-CoA <=> 3-Oxohexanoyl-CoA + CoA  (cytosol)
   Genes: TZ95_RS08560 or TZ95_RS08560
   MetaNetX MNXR343

2. acetyl-CoA C-acyltransferase (hexanoyl-CoA) (r) (ACACT3r), EC 2.3.1.16
   Acetyl-CoA + Hexanoyl-CoA (n-C6:0CoA) <=> 3-Oxooctanoyl-CoA + CoA  (cytosol)
   Genes: TZ95_RS08560
   MetaNetX MNXR344

3. acetyl-CoA C-acyltransferase (octanoyl-CoA) (r) (ACACT4r), EC 2.3.1.16
   Acetyl-CoA + Octanoyl-CoA (n-C8:0CoA) <=> 3-Oxodecanoyl-CoA + CoA  (cytosol)
   Genes: TZ95_RS08560
   MetaNetX MNXR345

4. acetyl-CoA C-acyltransferase (decanoyl-CoA) (r) (ACACT5r), EC 2.3.1.16
   Acetyl-CoA + Decanoyl-CoA (n-C10:0CoA) <=> 3-Oxododecanoyl-CoA + CoA  (cytosol)
   Genes: TZ95_RS08560
   MetaNetX MNXR346

5. acetyl-CoA C-acyltransferase (dodecanoyl-CoA) (r) (ACACT6r), EC 2.3.1.16
   Acetyl-CoA + Dodecanoyl-CoA (n-C12:0CoA) <=> 3-Oxotetradecanoyl-CoA + CoA  (cytosol)
   Genes: TZ95_RS08560
   MetaNetX MNXR347

6. acetyl-CoA C-acyltransferase (tetradecanoyl-CoA) (r) (ACACT7r), EC 2.3.1.16
   Acetyl-CoA + Tetradecanoyl-CoA (n-C14:0CoA) <=> 3-oxopalmitoyl-CoA(4-) + CoA  (cytosol)
   Genes: TZ95_RS08560
   MetaNetX MNXR348

7. Acetyl Coenzyme A Acp Transacylase (ACOATA), EC 2.3.1.38
   acyl carrier protein + Acetyl-CoA <=> Acetyl-ACP + CoA  (cytosol)
   Genes: TZ95_RS06985 and TZ95_RS06960
   MetaNetX MNXR35617

8. Malonyl Coenzyme A-Acp Transacylase (MCOATA), EC 2.3.1.85
   acyl carrier protein + Malonyl-CoA <=> CoA + Malonyl-[acyl-carrier protein]  (cytosol)
   Genes: TZ95_RS06970
   MetaNetX MNXR35619

Genes: TZ95_RS08560, TZ95_RS06985, TZ95_RS06960, TZ95_RS06970